A KEGG organism pathway
Organism: Hymenobacter cellulosivorans (Prokaryotes > Bacteria > Bacteroidota > Hymenobacter)
Genes are placed on KEGG's reference pathway by orthology. The organism may not use every step.
Only part of this genome's gene assignments is listed here.

Genes:
* MUN80_21960: dihydrofolate reductase [K00287; EC 1.5.1.3]
* metH (MUN80_03815): methionine synthase [K00548; EC 2.1.1.13]
* MUN80_18890: thymidylate synthase [K00560; EC 2.1.1.45]
* MUN80_04875: serine hydroxymethyltransferase [K00600; EC 2.1.2.1]
* MUN80_03395: 5-formyltetrahydrofolate cyclo-ligase [K01934; EC 6.3.3.2]

The pathway described above: Folate transport and metabolism - Hymenobacter cellulosivorans
KEGG pathway hcf04981
Class: Organismal Systems > Digestive system
